Alanine, aspartate and glutamate metabolism - Citrobacter freundii CFNIH1
KEGG pathway cfd00250
Organism: Citrobacter freundii CFNIH1 (Prokaryotes > Bacteria > Enterobacteria > Citrobacter)
Derived from the reference map by orthology, which does not show that the pathway is active here.
Class: Metabolism > Amino acid metabolism

## GABA (gamma-Aminobutyrate) shunt (module M00027, partly present)
Step 1: L-Glutamate => 4-Aminobutanoate. Reaction R00261. No gene is listed for this step.
Step 2: 4-Aminobutanoate <=> Succinate semialdehyde. 4-Aminobutanoate + 2-Oxoglutarate <=> Succinate semialdehyde + L-Glutamate (R01648, EC 2.6.1.19). Catalysed by 4-aminobutyrate aminotransferase: CFNIH1_17030; 4-aminobutyrate aminotransferase / (S)-3-amino-2-methylpropionate transaminase / 5-aminovalerate transaminase: CFNIH1_00310.
Step 3: Succinate semialdehyde => Succinate. Succinate semialdehyde + NAD+ + H2O <=> Succinate + NADH + H+ (R00713, EC 1.2.1.16, 1.2.1.24). Catalysed by succinate-semialdehyde dehydrogenase / glutarate-semialdehyde dehydrogenase: gabD (CFNIH1_00305), CFNIH1_25950; succinate-semialdehyde dehydrogenase: CFNIH1_17710. Alternatively: Succinate semialdehyde + NADP+ + H2O <=> Succinate + NADPH + H+ (R00714, EC 1.2.1.16, 1.2.1.79). Catalysed by succinate-semialdehyde dehydrogenase / glutarate-semialdehyde dehydrogenase: gabD, CFNIH1_25950; succinate-semialdehyde dehydrogenase: CFNIH1_17710.

## Further reactions
- L-Glutamate <=> Ammonia + 2-Oxoglutarate. L-Glutamate + NAD+ + H2O <=> 2-Oxoglutarate + Ammonia + NADH + H+ (R00243, EC 1.4.1.3). Catalysed by glutamate dehydrogenase (NAD(P)+): CFNIH1_19640.
- L-Glutamate <=> Ammonia + 2-Oxoglutarate. L-Glutamate + NADP+ + H2O <=> 2-Oxoglutarate + Ammonia + NADPH + H+ (R00248, EC 1.4.1.13, 1.4.1.3, 1.4.1.4). Catalysed by glutamate dehydrogenase (NAD(P)+): CFNIH1_19640; glutamate dehydrogenase (NADP+): CFNIH1_16160; glutamate synthase (NADPH) large chain: gltB (CFNIH1_03305); glutamate synthase (NADPH) small chain: CFNIH1_03310.
- L-Glutamine + 2-Oxoglutarate => L-Glutamate. 2 L-Glutamate + NADP+ <=> L-Glutamine + 2-Oxoglutarate + NADPH + H+ (R00114, EC 1.4.1.13). Catalysed by glutamate synthase (NADPH) large chain: gltB; glutamate synthase (NADPH) small chain: CFNIH1_03310.
- L-Glutamate => L-Glutamine. ATP + L-Glutamate + Ammonia <=> ADP + Orthophosphate + L-Glutamine (R00253, EC 6.3.1.2). Catalysed by glutamine synthetase: glnA (CFNIH1_06910).
- L-Glutamine => Ammonia + L-Glutamate. L-Glutamine + H2O <=> L-Glutamate + Ammonia (R00256, EC 3.5.1.2, 6.3.5.5). Catalysed by glutaminase: CFNIH1_13750, CFNIH1_17715; carbamoyl-phosphate synthase large subunit: carB (CFNIH1_09875), CFNIH1_10935; carbamoyl-phosphate synthase small subunit: CFNIH1_09870.
- L-Glutamine => Carbamoyl phosphate. 2 ATP + L-Glutamine + HCO3- + H2O <=> 2 ADP + Orthophosphate + L-Glutamate + Carbamoyl phosphate (R00575, EC 6.3.5.5). Catalysed by carbamoyl-phosphate synthase large subunit: carB, CFNIH1_10935; carbamoyl-phosphate synthase small subunit: CFNIH1_09870.
- 2-Oxoglutaramate => 2-Oxoglutarate. 2-Oxoglutaramate + H2O <=> 2-Oxoglutarate + Ammonia (R00269, EC 3.5.1.3). Catalysed by omega-amidase: CFNIH1_10825.
- L-Glutamine => D-Glucosamine 6-phosphate. L-Glutamine + D-Fructose 6-phosphate <=> L-Glutamate + D-Glucosamine 6-phosphate (R00768, EC 2.6.1.16). Catalysed by glutamine---fructose-6-phosphate transaminase (isomerizing): CFNIH1_06690.
- L-Glutamine => 5-Phosphoribosylamine. 5-Phosphoribosylamine + Diphosphate + L-Glutamate <=> L-Glutamine + 5-Phospho-alpha-D-ribose 1-diphosphate + H2O (R01072, EC 2.4.2.14). Catalysed by amidophosphoribosyltransferase: CFNIH1_23110.
- (S)-1-Pyrroline-5-carboxylate <=> L-Glutamate. (S)-1-Pyrroline-5-carboxylate + NAD+ + 2 H2O <=> L-Glutamate + NADH + H+ (R00707, EC 1.2.1.88). Catalysed by RHH-type transcriptional regulator, proline utilization regulon repressor / proline dehydrogenase / delta 1-pyrroline-5-carboxylate dehydrogenase: putA (CFNIH1_15065).
- (S)-1-Pyrroline-5-carboxylate <=> L-Glutamate. (S)-1-Pyrroline-5-carboxylate + NADP+ + 2 H2O <=> L-Glutamate + NADPH + H+ (R00708, EC 1.2.1.88). Catalysed by RHH-type transcriptional regulator, proline utilization regulon repressor / proline dehydrogenase / delta 1-pyrroline-5-carboxylate dehydrogenase: putA.
- L-Alanine <=> Pyruvate. L-Alanine + 2-Oxoglutarate <=> Pyruvate + L-Glutamate (R00258, EC 2.6.1.2). Catalysed by alanine-synthesizing transaminase: CFNIH1_22995.
- 2-Oxosuccinamate => Oxaloacetate. 2-Oxosuccinamate + H2O <=> Oxaloacetate + Ammonia (R00348, EC 3.5.1.3). Catalysed by omega-amidase: CFNIH1_10825.
- L-Aspartate <=> Oxaloacetate. L-Aspartate + 2-Oxoglutarate <=> Oxaloacetate + L-Glutamate (R00355, EC 2.6.1.1). Catalysed by aspartate aminotransferase: CFNIH1_14665.
- L-Aspartate => Oxaloacetate. L-Aspartate + H2O + Oxygen <=> Oxaloacetate + Ammonia + Hydrogen peroxide (R00357, EC 1.4.3.16). Catalysed by L-aspartate oxidase: CFNIH1_24275.
- L-Aspartate => L-Asparagine. ATP + L-Aspartate + Ammonia <=> AMP + Diphosphate + L-Asparagine (R00483, EC 6.3.1.1). Catalysed by aspartate--ammonia ligase: CFNIH1_06765.
- L-Asparagine => L-Aspartate. L-Asparagine + H2O <=> L-Aspartate + Ammonia (R00485, EC 3.5.1.1). Catalysed by L-asparaginase: ansB (CFNIH1_01755), CFNIH1_05170, ansA (CFNIH1_16125); L-asparaginase / beta-aspartyl-peptidase: CFNIH1_14275.
- L-Aspartate => Fumarate. L-Aspartate <=> Fumarate + Ammonia (R00490, EC 4.3.1.1). Catalysed by aspartate ammonia-lyase: CFNIH1_07720, aspA (CFNIH1_08345).
- L-Aspartate <=> D-Aspartate (R00491, EC 5.1.1.13). Catalysed by aspartate racemase: CFNIH1_22115.
- L-Aspartate <=> L-Asparagine. ATP + L-Aspartate + L-Glutamine + H2O <=> AMP + Diphosphate + L-Asparagine + L-Glutamate (R00578, EC 6.3.5.4). Catalysed by asparagine synthase (glutamine-hydrolysing): asnB (CFNIH1_13475).
- L-Aspartate => N6-(1,2-Dicarboxyethyl)-AMP. GTP + IMP + L-Aspartate <=> GDP + Orthophosphate + N6-(1,2-Dicarboxyethyl)-AMP (R01135, EC 6.3.4.4). Catalysed by adenylosuccinate synthase: CFNIH1_08545.
- N6-(1,2-Dicarboxyethyl)-AMP => Fumarate. N6-(1,2-Dicarboxyethyl)-AMP <=> Fumarate + AMP (R01083, EC 4.3.2.2). Catalysed by adenylosuccinate lyase: CFNIH1_15790.
- L-Aspartate => N-Carbamoyl-L-aspartate. Carbamoyl phosphate + L-Aspartate <=> Orthophosphate + N-Carbamoyl-L-aspartate (R01397, EC 2.1.3.2). Catalysed by aspartate carbamoyltransferase catalytic subunit: CFNIH1_09000; aspartate carbamoyltransferase regulatory subunit: CFNIH1_08995.
- L-Aspartate => N-(L-Arginino)succinate. ATP + L-Citrulline + L-Aspartate <=> AMP + Diphosphate + N-(L-Arginino)succinate (R01954, EC 6.3.4.5). Catalysed by argininosuccinate synthase: CFNIH1_03050.
- N-(L-Arginino)succinate => Fumarate. N-(L-Arginino)succinate <=> Fumarate + L-Arginine (R01086, EC 4.3.2.1). Catalysed by argininosuccinate lyase: CFNIH1_07395.

## Compounds on the reference map, across all species
Ammonia; Pyruvate; L-Glutamate; 2-Oxoglutarate; Oxaloacetate; L-Alanine; Succinate; L-Aspartate; L-Glutamine; Fumarate; L-Asparagine; Citrate; Carbamoyl phosphate; Succinate semialdehyde; 4-Aminobutanoate; D-Glucosamine 6-phosphate; D-Aspartate; N-Carbamoyl-L-aspartate; 2-Oxoglutaramate; N-Acetyl-L-aspartate; 2-Oxosuccinamate; 5-Phosphoribosylamine; N-(L-Arginino)succinate; N6-(1,2-Dicarboxyethyl)-AMP; (S)-1-Pyrroline-5-carboxylate; N-Acetylaspartylglutamate; beta-Citryl-L-glutamate; N-Acetylaspartylglutamylglutamate

## Related pathways
- Glycolysis / Gluconeogenesis; Citrate cycle (TCA cycle); Arginine biosynthesis; Purine metabolism; Pyrimidine metabolism; Glycine, serine and threonine metabolism; Monobactam biosynthesis; Lysine biosynthesis; Arginine and proline metabolism; Histidine metabolism; beta-Alanine metabolism; Cyanoamino acid metabolism; D-Amino acid metabolism; Glutathione metabolism; Amino sugar and nucleotide sugar metabolism; Pyruvate metabolism; Glyoxylate and dicarboxylate metabolism; Butanoate metabolism; C5-Branched dibasic acid metabolism; Nicotinate and nicotinamide metabolism; Pantothenate and CoA biosynthesis; Porphyrin metabolism; Nitrogen metabolism
